# Glycosylphosphatidylinositol (GPI)-anchor biosynthesis - Trematomus bernacchii (emerald rockcod)
KEGG pathway tben00563
Organism: Trematomus bernacchii (emerald rockcod) (Eukaryotes > Animals > Fishes > other Teleostei)
Derived from the reference map by orthology, which does not show that the pathway is active here.
Class: Metabolism > Glycan biosynthesis and metabolism

Cell surface proteins can be attached to the cell membrane via the glycolipid structure called glycosylphosphatidylinositol (GPI) anchor. Hundreds of GPI-anchored proteins have been identified in many eukaryotes ranging from protozoa and fungi to mammals. All protein-linked GPI anchors share a common core structure, characterized by the substructure Man (a1-4) GlcN (a1-6) myo-inositol-1P-lipid. Biosynthesis of GPI anchors proceeds in three stages: (i) preassembly of a GPI precursor in the ER membrane, (ii) attachment of the GPI to the C-terminus of a newly synthesized protein in the lumen of the ER, and (iii) lipid remodeling and/or carbohydrate side-chain modifications in the ER and the Golgi. Defects of GPI anchor biosynthesis gene result in a genetic disorder, paroxysmal nocturnal hemoglobinuria.

GPI-anchor remodeling (module M00983, complete in this genome):
1. C22970 => C22971. C22970 + H2O <=> C22971 + Hexadecanoic acid (R13398, EC 3.-.-.-). Catalysed by GPI inositol-deacylase: pgap1 (117485654).
2. C22971 => C22963. C22971 + H2O <=> C22963 + Ethanolamine phosphate (R13399, EC 3.1.-.-). Catalysed by ethanolamine phosphate phosphodiesterase: mppe1 (117500335).
3. C22963 => C22964. C22963 + H2O <=> C22964 + Unsaturated fatty acid (R13394, EC 3.1.1.-). Catalysed by post-GPI attachment to proteins factor 3: pgap3 (117473952).
4. C22964 => C22965. C22964 + Stearoyl-CoA <=> C22965 + CoA (R13396, EC 2.3.1.-). Catalysed by post-GPI attachment to proteins factor 2: 117468700, pgap2 (117488199).

GPI-anchor biosynthesis, core oligosaccharide (module M00065, partly present):
1. 1-Phosphatidyl-D-myo-inositol => (GlcNAc)1 (Ino-P)1. UDP-N-acetyl-D-glucosamine + 1-Phosphatidyl-D-myo-inositol <=> UDP + G00143 (R05916, EC 2.4.1.198). Catalysed by phosphatidylinositol N-acetylglucosaminyltransferase subunit A: piga (117481445); phosphatidylinositol N-acetylglucosaminyltransferase subunit H: pigh (117498388); phosphatidylinositol N-acetylglucosaminyltransferase subunit C: pigc (117495676); phosphatidylinositol N-acetylglucosaminyltransferase subunit Q: pigq (117493608); phosphatidylinositol N-acetylglucosaminyltransferase subunit P: pigp (117473820); dolichol phosphate-mannose biosynthesis regulatory protein: dpm2 (117484666).
2. (GlcNAc)1 (Ino-P)1 => (GlcN)1 (Ino-P)1. G00143 + H2O <=> G00144 + Acetate (R05917, EC 3.5.1.89). Catalysed by N-acetylglucosaminylphosphatidylinositol deacetylase: pigl (117470073).
3. (GlcN)1 (Ino-P)1 => (GlcN)1 (Ino(acyl)-P)1. Reaction R05918. No gene is listed for this step.
4. (GlcN)1 (Ino(acyl)-P)1 => (GlcN)1 (Ino(acyl)-P)1 (Man)1. Dolichyl phosphate D-mannose + G00145 <=> Dolichyl phosphate + G00146 (R05919, EC 2.4.1.-). Catalysed by GPI mannosyltransferase 1 subunit M: pigm (117484102); GPI mannosyltransferase 1 subunit X: pigx (117495836).
5. (GlcN)1 (Ino(acyl)-P)1 (Man)1 <=> (GlcN)1 (Ino(acyl)-P)1 (Man)2. G00146 + Dolichyl phosphate D-mannose <=> G13128 + Dolichyl phosphate (R12350, EC 2.4.1.-). Catalysed by GPI mannosyltransferase 2: pigv (117480073).
6. (GlcN)1 (Ino(acyl)-P)1 (Man)2 <=> (GlcN)1 (Ino(acyl)-P)1 (Man)2 (EtN)1 (P)1. G13128 + Phosphatidylethanolamine <=> G00148 + 1,2-Diacyl-sn-glycerol (R12351, EC 2.7.-.-). Catalysed by GPI ethanolamine phosphate transferase 1: pign (117484122).
7. (GlcN)1 (Ino(acyl)-P)1 (Man)2 (EtN)1 (P)1 => (GlcN)1 (Ino(acyl)-P)1 (Man)3 (EtN)1 (P)1. Dolichyl phosphate D-mannose + G00148 <=> Dolichyl phosphate + G00149 (R05922, EC 2.4.1.-). Catalysed by GPI mannosyltransferase 3: pigb (117471452).
8. (GlcN)1 (Ino(acyl)-P)1 (Man)3 (EtN)1 (P)1 => (GlcN)1 (Ino(acyl)-P)1 (Man)3 (EtN)2 (P)2. Phosphatidylethanolamine + G00149 <=> 1,2-Diacyl-sn-glycerol + G13044 (R08107, EC 2.7.-.-). Catalysed by GPI ethanolamine phosphate transferase 2/3 subunit F: pigf (117473290); GPI ethanolamine phosphate transferase 3 subunit O: pigo (117479031).
9. (GlcN)1 (Ino(acyl)-P)1 (Man)3 (EtN)2 (P)2 => (GlcN)1 (Ino(acyl)-P)1 (Man)3 (EtN)3 (P)3. Phosphatidylethanolamine + G13044 <=> 1,2-Diacyl-sn-glycerol + G13152 (R12702, EC 2.7.-.-). Catalysed by GPI ethanolamine phosphate transferase 2/3 subunit F: pigf; ethanolamine phosphate transferase 2 subunit G: pigg (117475122).

Further reactions:
* (GlcN)1 (Ino(acyl)-P)1 (Man)4 (EtN)1 (P)1 + Phosphatidylethanolamine => (GlcN)1 (Ino(acyl)-P)1 (Man)4 (EtN)2 (P)2. Phosphatidylethanolamine + G00140 <=> 1,2-Diacyl-sn-glycerol + G00141 (R05923, EC 2.7.-.-). Catalysed by GPI ethanolamine phosphate transferase 2/3 subunit F: pigf; GPI ethanolamine phosphate transferase 3 subunit O: pigo.
* (GlcN)1 (Ino(acyl)-P)1 (Man)4 (EtN)2 (P)2 + Phosphatidylethanolamine => (GlcN)1 (Ino(acyl)-P)1 (Man)4 (EtN)3 (P)3. Phosphatidylethanolamine + G00141 <=> 1,2-Diacyl-sn-glycerol + G00151 (R05924, EC 2.7.-.-). Catalysed by GPI ethanolamine phosphate transferase 2/3 subunit F: pigf; ethanolamine phosphate transferase 2 subunit G: pigg.
* C22972 => Hexadecanoic acid + C22966. C22972 + H2O <=> C22966 + Hexadecanoic acid (R12687, EC 3.-.-.-). Catalysed by GPI inositol-deacylase: pgap1.
* C22966 => C22967. C22966 + H2O <=> C22967 + Unsaturated fatty acid (R13395, EC 3.1.1.-). Catalysed by post-GPI attachment to proteins factor 3: pgap3.
* (GlcN)1 (Man)3 (EtN)2 (P)2 (protein)1 (Ino-P)1 => (GalNAc)1 (GlcN)1 (Man)3 (EtN)2 (P)2 (protein)1 (Ino-P)1. UDP-N-acetyl-D-galactosamine + G13046 <=> UDP + G13350 (R13390). Catalysed by post-GPI attachment to proteins factor 4: pgap4 (117481901).
* (GalNAc)1 (GlcN)1 (Man)3 (EtN)2 (P)2 (protein)1 (Ino-P)1 => (Gal)1 (GalNAc)1 (GlcN)1 (Man)3 (EtN)2 (P)2 (protein)1 (Ino-P)1. UDP-D-galactose + G13350 <=> UDP + G13351 (R13391, EC 2.4.1.62). Catalysed by ganglioside galactosyltransferase: b3galt4 (117479379).

Other genes on the map:
* gpaa1 (117488295): GPI-anchor transamidase subunit GAA1 [K05289]
* pigk (117500284): GPI-anchor transamidase subunit K [K05290]
* pigs (117490509): GPI-anchor transamidase subunit S [K05291]
* pigt (117494209): GPI-anchor transamidase subunit T [K05292]
* pigu (117497861): GPI-anchor transamidase subunit U [K05293]

Modules complete in this genome:
* GPI-anchor remodeling (M00983)
